NAD(+) biosynthesis in Streptomyces griseorubiginosus

Class: Cofactor biosynthesis. Proteins placed by automatic annotation (unreviewed entries).

Sub-pathway: iminoaspartate from L-aspartate (oxidase route)
Step 1 of 1: L-aspartate oxidase (EC 1.4.3.16). Genes: AQJ54_31735 (A0A101RVG2)
  L-aspartate + O2 = iminosuccinate + H2O2 [RHEA:25876]

Sub-pathway: nicotinate D-ribonucleotide from nicotinate
Step 1 of 1: nicotinate phosphoribosyltransferase (EC 6.3.4.21). Genes: AQJ54_38675 (A0A101RQH4)
  5-phospho-alpha-D-ribose 1-diphosphate + nicotinate + ATP + H2O = nicotinate beta-D-ribonucleotide + ADP + phosphate + diphosphate [RHEA:36163]

Sub-pathway: quinolinate from L-kynurenine
Step 2 of 3: kynureninase (EC 3.7.1.3). Genes: kynU (AQJ54_34565, A0A101RSE5)
  L-kynurenine + H2O = anthranilate + L-alanine + H(+) [RHEA:16813]
  3-hydroxy-L-kynurenine + H2O = 3-hydroxyanthranilate + L-alanine + H(+) [RHEA:25143]
Step 2 of 3: kynureninase (EC 3.7.1.3). Genes: kynU (AQJ54_30880, A0A101RW09)
  3-hydroxy-L-kynurenine + H2O = 3-hydroxyanthranilate + L-alanine + H(+) [RHEA:25143]
  L-kynurenine + H2O = anthranilate + L-alanine + H(+) [RHEA:16813]
Step 3 of 3: 3-hydroxyanthranilate 3,4-dioxygenase (EC 1.13.11.6). Genes: nbaC (AQJ54_34525, A0A117NX33)
  3-hydroxyanthranilate + O2 = (2Z,4Z)-2-amino-3-carboxymuconate 6-semialdehyde [RHEA:17953]

Sub-pathway: quinolinate from iminoaspartate
Step 1 of 1: quinolinate synthase (EC 2.5.1.72). Genes: nadA (AQJ54_10560, A0A117PCA6)
  iminosuccinate + dihydroxyacetone phosphate = quinolinate + phosphate + 2 H2O + H(+) [RHEA:25888]

Sub-pathway: nicotinate D-ribonucleotide from quinolinate
Step 1 of 1: nicotinate-nucleotide diphosphorylase (carboxylating) (EC 2.4.2.19). Genes: AQJ54_31740 (A0A117QZ99)
  nicotinate beta-D-ribonucleotide + CO2 + diphosphate = quinolinate + 5-phospho-alpha-D-ribose 1-diphosphate + 2 H(+) [RHEA:12733]

Sub-pathway: deamido-NAD(+) from nicotinate D-ribonucleotide
Step 1 of 1: nicotinate-nucleotide adenylyltransferase (EC 2.7.7.18). Genes: nadD (AQJ54_07995, A0A101S8S2)
  nicotinate beta-D-ribonucleotide + ATP + H(+) = deamido-NAD(+) + diphosphate [RHEA:22860]

Sub-pathway: NAD(+) from deamido-NAD(+) (L-Gln route)
Step 1 of 1: NAD(+) synthase (glutamine-hydrolyzing) (EC 6.3.5.1). Genes: nadE (AQJ54_10120, A0A117R314)
  deamido-NAD(+) + L-glutamine + ATP + H2O = L-glutamate + AMP + diphosphate + NAD(+) + H(+) [RHEA:24384]
